# Tyrosine metabolism - Mesorhizobium ciceri biovar biserrulae
KEGG pathway mci00350
Organism: Mesorhizobium ciceri biovar biserrulae (Prokaryotes > Bacteria > Alphaproteobacteria > Mesorhizobium)
Derived from the reference map by orthology, which does not show that the pathway is active here.
Class: Metabolism > Amino acid metabolism

Tyrosine degradation, tyrosine => homogentisate (module M00044, partly present)
1) L-Tyrosine <=> 3-(4-Hydroxyphenyl)pyruvate. L-Tyrosine + 2-Oxoglutarate <=> 3-(4-Hydroxyphenyl)pyruvate + L-Glutamate (R00734, EC 2.6.1.1, 2.6.1.9). Catalysed by aspartate aminotransferase: Mesci_2249, Mesci_2573, Mesci_6223; aspartate aminotransferase: Mesci_3715; histidinol-phosphate aminotransferase: Mesci_1537, Mesci_2597, Mesci_2661, Mesci_4841.
2) 3-(4-Hydroxyphenyl)pyruvate => Homogentisate. 3-(4-Hydroxyphenyl)pyruvate + Oxygen <=> Homogentisate + CO2 (R02521, EC 1.13.11.27). Catalysed by 4-hydroxyphenylpyruvate dioxygenase: Mesci_4543.
3) Homogentisate => 4-Maleylacetoacetate. Homogentisate + Oxygen <=> 4-Maleylacetoacetate (R02519, EC 1.13.11.5). Catalysed by homogentisate 1,2-dioxygenase: Mesci_4549.
4) 4-Maleylacetoacetate <=> 4-Fumarylacetoacetate (R03181, EC 5.2.1.2). Catalysed by maleylacetoacetate isomerase: Mesci_3453.
5) 4-Fumarylacetoacetate => Acetoacetate + Fumarate. Acetoacetate + Fumarate <=> 4-Fumarylacetoacetate + H2O (R01364, EC 3.7.1.2). Catalysed by fumarylacetoacetate (FAA) hydrolase: Mesci_4547.

Catecholamine biosynthesis, tyrosine => dopamine => noradrenaline => adrenaline (module M00042, partly present)
1) L-Tyrosine => 3,4-Dihydroxy-L-phenylalanine. L-Tyrosine + Oxygen <=> 3,4-Dihydroxy-L-phenylalanine + H2O (R00731, EC 1.14.18.1). Catalysed by tyrosinase: Mesci_2556.
2) 3,4-Dihydroxy-L-phenylalanine => Dopamine. 3,4-Dihydroxy-L-phenylalanine <=> Dopamine + CO2 (R02080, EC 4.1.1.28). Catalysed by aromatic-L-amino-acid/L-tryptophan decarboxylase: Mesci_0744, Mesci_4037, Mesci_4422.
3) Dopamine => L-Noradrenaline. Reaction R02535. No gene is listed for this step.
4) L-Noradrenaline => L-Adrenaline. Reaction R02533. No gene is listed for this step.

Further reactions
- 2-Hydroxy-5-carboxymethylmuconate semialdehyde <=> 5-Carboxymethyl-2-hydroxymuconate. 2-Hydroxy-5-carboxymethylmuconate semialdehyde + NAD+ + H2O <=> 5-Carboxymethyl-2-hydroxymuconate + NADH + H+ (R04418, EC 1.2.1.60). Catalysed by 5-carboxymethyl-2-hydroxymuconic-semialdehyde dehydrogenase: Mesci_0678.
- 5-Carboxymethyl-2-hydroxymuconate <=> 5-Carboxy-2-oxohept-3-enedioate (R04379, EC 5.3.3.10). Catalysed by 5-carboxymethyl-2-hydroxymuconate isomerase: Mesci_0677.
- 5,6-Dihydroxyindole => Indole-5,6-quinone. 2 5,6-Dihydroxyindole + Oxygen <=> 2 Indole-5,6-quinone + 2 H2O (R04884, EC 1.14.18.1). Catalysed by tyrosinase: Mesci_2556.
- L-Tyrosine => Tyramine. L-Tyrosine <=> Tyramine + CO2 (R00736, EC 4.1.1.28). Catalysed by aromatic-L-amino-acid/L-tryptophan decarboxylase: Mesci_0744, Mesci_4037, Mesci_4422.
- Tyramine => 4-Hydroxyphenylacetaldehyde. Tyramine + H2O + Oxygen <=> 4-Hydroxyphenylacetaldehyde + Ammonia + Hydrogen peroxide (R02382, EC 1.4.3.4). Catalysed by monoamine oxidase: Mesci_0946, Mesci_1447.
- 2,5-Dihydroxybenzoate => Maleylpyruvate. 2,5-Dihydroxybenzoate + Oxygen <=> Maleylpyruvate (R02656, EC 1.13.11.4). Catalysed by gentisate 1,2-dioxygenase: Mesci_2017.
- 3-Fumarylpyruvate => Pyruvate + Fumarate. 3-Fumarylpyruvate + H2O <=> Fumarate + Pyruvate (R01085, EC 3.7.1.20). Catalysed by fumarylpyruvate hydrolase: Mesci_3454.
- 4-Hydroxyphenylacetate => 3,4-Dihydroxyphenylacetate. 4-Hydroxyphenylacetate + Oxygen + NADH + H+ <=> 3,4-Dihydroxyphenylacetate + NAD+ + H2O (R02698, EC 1.14.14.9). Catalysed by 4-hydroxyphenylacetate 3-monooxygenase: Mesci_0674.
- L-Tyrosine => Dopaquinone. 3,4-Dihydroxy-L-phenylalanine + L-Tyrosine + Oxygen <=> Dopaquinone + 3,4-Dihydroxy-L-phenylalanine + H2O (R02078, EC 1.14.18.1). Catalysed by tyrosinase: Mesci_2556.
- 2-Hydroxyhepta-2,4-dienedioate => 2,4-Dihydroxyhept-2-enedioate. 2-Hydroxyhepta-2,4-dienedioate + H2O <=> 2,4-Dihydroxyhept-2-enedioate (R06897, EC 4.2.1.-). Catalysed by 2-oxo-hept-3-ene-1,7-dioate hydratase: Mesci_0681.
- 2,4-Dihydroxyhept-2-enedioate => Succinate semialdehyde. Succinate semialdehyde + Pyruvate <=> 2,4-Dihydroxyhept-2-enedioate (R01647, EC 4.1.2.52). Catalysed by 4-hydroxy-2-oxoheptanedioate aldolase: Mesci_0112, Mesci_4352.
- Succinate semialdehyde => Succinate. Succinate semialdehyde + NAD+ + H2O <=> Succinate + NADH + H+ (R00713, EC 1.2.1.16). Catalysed by succinate-semialdehyde dehydrogenase / glutarate-semialdehyde dehydrogenase: Mesci_3425, Mesci_5386, Mesci_5665, Mesci_5685.
- Succinate semialdehyde => Succinate. Succinate semialdehyde + NADP+ + H2O <=> Succinate + NADPH + H+ (R00714, EC 1.2.1.16, 1.2.1.79). Catalysed by succinate-semialdehyde dehydrogenase / glutarate-semialdehyde dehydrogenase: Mesci_3425, Mesci_5386, Mesci_5665, Mesci_5685.
- 2-Oxohept-3-enedioate => 2,4-Dihydroxyhept-2-enedioate. 2-Oxohept-3-enedioate + H2O <=> 2,4-Dihydroxyhept-2-enedioate (R04132, EC 4.2.1.-). Catalysed by 2-oxo-hept-3-ene-1,7-dioate hydratase: Mesci_0681.
- Dopamine => 3,4-Dihydroxyphenylacetaldehyde. Dopamine + H2O + Oxygen <=> 3,4-Dihydroxyphenylacetaldehyde + Ammonia + Hydrogen peroxide (R04300, EC 1.4.3.4). Catalysed by monoamine oxidase: Mesci_0946, Mesci_1447.
- 3-Methoxytyramine => 3-Methoxy-4-hydroxyphenylacetaldehyde. 3-Methoxytyramine + H2O + Oxygen <=> 3-Methoxy-4-hydroxyphenylacetaldehyde + Hydrogen peroxide + Ammonia (R04890, EC 1.4.3.4). Catalysed by monoamine oxidase: Mesci_0946, Mesci_1447.
- L-Noradrenaline => 3,4-Dihydroxymandelaldehyde. L-Noradrenaline + H2O + Oxygen <=> 3,4-Dihydroxymandelaldehyde + Ammonia + Hydrogen peroxide (R02532, EC 1.4.3.4). Catalysed by monoamine oxidase: Mesci_0946, Mesci_1447.
- L-Normetanephrine => 3-Methoxy-4-hydroxyphenylglycolaldehyde. L-Normetanephrine + H2O + Oxygen <=> 3-Methoxy-4-hydroxyphenylglycolaldehyde + Ammonia + Hydrogen peroxide (R04893, EC 1.4.3.4). Catalysed by monoamine oxidase: Mesci_0946, Mesci_1447.
- L-Adrenaline => 3,4-Dihydroxymandelaldehyde. L-Adrenaline + H2O + Oxygen <=> 3,4-Dihydroxymandelaldehyde + Methylamine + Hydrogen peroxide (R02919, EC 1.4.3.4). Catalysed by monoamine oxidase: Mesci_0946, Mesci_1447.
- L-Metanephrine => 3-Methoxy-4-hydroxyphenylglycolaldehyde. L-Metanephrine + H2O + Oxygen <=> 3-Methoxy-4-hydroxyphenylglycolaldehyde + Hydrogen peroxide + Methylamine (R04894, EC 1.4.3.4). Catalysed by monoamine oxidase: Mesci_0946, Mesci_1447.
- 3-Hydroxyphenylacetate => 3,4-Dihydroxyphenylacetate. 3-Hydroxyphenylacetate + Oxygen + NADH + H+ <=> 3,4-Dihydroxyphenylacetate + NAD+ + H2O (R03299, EC 1.14.14.9). Catalysed by 4-hydroxyphenylacetate 3-monooxygenase: Mesci_0674.
- 3,4-Dihydroxyphenylethyleneglycol <=> 3,4-Dihydroxymandelaldehyde. 3,4-Dihydroxyphenylethyleneglycol + NAD+ <=> 3,4-Dihydroxymandelaldehyde + NADH + H+ (R04880, EC 1.1.1.1). Catalysed by S-(hydroxymethyl)glutathione dehydrogenase / alcohol dehydrogenase: Mesci_2060, Mesci_4169; alcohol dehydrogenase, propanol-preferring: Mesci_3451.
